Organism: Quercus lobata
Source: MapMan bin assignment (PLAZA 5.0)

Genes assigned to this bin (2):
- LOC115954667 (probable ribosome biogenesis protein RLP24)
- LOC115983547 (probable ribosome biogenesis protein RLP24)

MapMan bin: Protein biosynthesis > ribosome biogenesis > large ribosomal subunit (LSU) > LSU proteome > component RPL24
Identifier: 17.1.2.1.25
Parent bin: Protein biosynthesis > ribosome biogenesis > large ribosomal subunit (LSU) > LSU proteome
